# Zpz_sc00686.1.g00070.1.sm.mk targets (part 15 of 15)

Organism: Zoysia pacifica
Source: PlantRegMap

Genes with the motif in their promoter, continued:
Zpz_sc00049.1.g00040.1.sm.mkhc, Zpz_sc02078.1.g00060.1.sm.mk, Zpz_sc00933.1.g00040.1.sm.mk, Zpz_sc00358.1.g00230.1.sm.mkhc, Zpz_sc03995.1.g00020.1.am.mk, Zpz_sc00449.1.g00110.1.sm.mk, Zpz_sc01982.1.g00100.1.am.mk, Zpz_sc00086.1.g00070.1.sm.mk, Zpz_sc00022.1.g00940.1.sm.mk, Zpz_sc00782.1.g00210.1.sm.mkhc, Zpz_sc00121.1.g00410.1.sm.mkhc, Zpz_sc00419.1.g00220.1.am.mk, Zpz_sc03574.1.g00010.1.am.mk, Zpz_sc02004.1.g00040.1.am.mk, Zpz_sc01862.1.g00140.1.am.mk, Zpz_sc00150.1.g00210.1.sm.mk, Zpz_sc00071.1.g00090.1.sm.mk, Zpz_sc00425.1.g00120.1.am.mk, Zpz_sc00744.1.g00140.1.sm.mk, Zpz_sc00003.1.g01010.1.am.mk, Zpz_sc00483.1.g00010.1.sm.mk, Zpz_sc00032.1.g00080.1.am.mk, Zpz_sc00370.1.g00150.1.am.mk, Zpz_sc00734.1.g00120.1.sm.mkhc, Zpz_sc02366.1.g00110.1.sm.mkhc,
Zpz_sc00765.1.g00110.1.sm.mk, Zpz_sc01322.1.g00130.1.sm.mkhc, Zpz_sc02464.1.g00020.1.sm.mk, Zpz_sc00652.1.g00260.1.am.mk, Zpz_sc03590.1.g00050.1.sm.mkhc, Zpz_sc02098.1.g00050.1.am.mkhc, Zpz_sc00031.1.g01160.1.sm.mkhc, Zpz_sc00016.1.g01480.1.sm.mk, Zpz_sc02493.1.g00050.1.sm.mkhc, Zpz_sc09712.1.g00010.1.am.mk, Zpz_sc00275.1.g00400.1.am.mk, Zpz_sc00008.1.g01260.1.am.mk, Zpz_sc01885.1.g00050.1.sm.mkhc, Zpz_sc01561.1.g00050.1.sm.mk, Zpz_sc02589.1.g00050.1.sm.mk, Zpz_sc00084.1.g00470.1.sm.mk, Zpz_sc00164.1.g00150.1.am.mk, Zpz_sc00215.1.g00130.1.sm.mk, Zpz_sc05835.1.g00030.1.sm.mk, Zpz_sc00029.1.g00870.1.am.mk, Zpz_sc00365.1.g00120.1.sm.mk, Zpz_sc01003.1.g00080.1.sm.mkhc, Zpz_sc02174.1.g00030.1.sm.mkhc, Zpz_sc00240.1.g00100.1.sm.mkhc, Zpz_sc00687.1.g00210.1.am.mk,
Zpz_sc01860.1.g00070.1.sm.mk, Zpz_sc00019.1.g00220.1.am.mkhc, Zpz_sc00621.1.g00140.1.sm.mk, Zpz_sc00007.1.g01440.1.am.mk, Zpz_sc00435.1.g00380.1.sm.mkhc, Zpz_sc00946.1.g00020.1.am.mk, Zpz_sc00040.1.g00160.1.sm.mkhc, Zpz_sc02047.1.g00030.1.sm.mkhc, Zpz_sc03992.1.g00040.1.am.mkhc, Zpz_sc03871.1.g00030.1.am.mk, Zpz_sc00465.1.g00200.1.sm.mk, Zpz_sc00863.1.g00100.1.sm.mkhc, Zpz_sc00153.1.g00080.1.sm.mkhc, Zpz_sc01495.1.g00020.1.am.mk, Zpz_sc02845.1.g00050.1.sm.mk, Zpz_sc02577.1.g00070.1.sm.mkhc, Zpz_sc00466.1.g00240.1.am.mk, Zpz_sc02325.1.g00070.1.am.mk, Zpz_sc02557.1.g00030.1.sm.mkhc, Zpz_sc00769.1.g00080.1.am.mk, Zpz_sc01248.1.g00260.1.am.mk, Zpz_sc01790.1.g00160.1.sm.mkhc, Zpz_sc00535.1.g00040.1.sm.mkhc, Zpz_sc01077.1.g00070.1.sm.mkhc, Zpz_sc03855.1.g00010.1.am.mk,
Zpz_sc06580.1.g00010.1.am.mk, Zpz_sc00109.1.g00330.1.sm.mk, Zpz_sc00472.1.g00020.1.sm.mk, Zpz_sc02856.1.g00010.1.am.mk, Zpz_sc00007.1.g01110.1.am.mk, Zpz_sc01506.1.g00150.1.am.mk, Zpz_sc02259.1.g00060.1.sm.mkhc, Zpz_sc00900.1.g00150.1.sm.mkhc, Zpz_sc00356.1.g00410.1.sm.mk, Zpz_sc02033.1.g00040.1.am.mkhc, Zpz_sc00251.1.g00200.1.sm.mkhc, Zpz_sc00418.1.g00100.1.sm.mk, Zpz_sc04585.1.g00010.1.am.mk, Zpz_sc01109.1.g00150.1.am.mk, Zpz_sc00651.1.g00040.1.am.mk, Zpz_sc00124.1.g00180.1.sm.mk, Zpz_sc02506.1.g00140.1.sm.mkhc, Zpz_sc10836.1.g00010.1.sm.mk, Zpz_sc00764.1.g00290.1.am.mk, Zpz_sc01250.1.g00210.1.sm.mk, Zpz_sc00553.1.g00150.1.am.mk, Zpz_sc01970.1.g00110.1.am.mk, Zpz_sc00057.1.g00210.1.sm.mkhc, Zpz_sc01271.1.g00010.1.am.mk, Zpz_sc00420.1.g00130.1.am.mk,
Zpz_sc00205.1.g00070.1.sm.mkhc, Zpz_sc03281.1.g00060.1.sm.mkhc, Zpz_sc00361.1.g00230.1.am.mk, Zpz_sc00031.1.g00050.1.sm.mk, Zpz_sc00719.1.g00180.1.am.mk, Zpz_sc00779.1.g00080.1.sm.mk, Zpz_sc00033.1.g00330.1.am.mk, Zpz_sc00899.1.g00080.1.am.mk, Zpz_sc01439.1.g00050.1.sm.mkhc, Zpz_sc00318.1.g00080.1.sm.mkhc, Zpz_sc02102.1.g00110.1.am.mk, Zpz_sc01255.1.g00150.1.am.mk, Zpz_sc08548.1.g00020.1.sm.mk, Zpz_sc00017.1.g00630.1.am.mkhc, Zpz_sc01022.1.g00170.1.sm.mkhc, Zpz_sc00647.1.g00090.1.am.mk, Zpz_sc02401.1.g00090.1.sm.mkhc, Zpz_sc02357.1.g00030.1.sm.mk, Zpz_sc00424.1.g00010.1.am.mk, Zpz_sc00133.1.g00050.1.es.mkhc, Zpz_sc07153.1.g00010.1.am.mk, Zpz_sc01710.1.g00080.1.am.mk, Zpz_sc00341.1.g00230.1.am.mk, Zpz_sc00974.1.g00050.1.am.mk, Zpz_sc00471.1.g00090.1.sm.mkhc,
Zpz_sc03776.1.g00010.1.am.mk, Zpz_sc05126.1.g00030.1.sm.mkhc, Zpz_sc01925.1.g00080.1.sm.mkhc, Zpz_sc00410.1.g00230.1.sm.mk, Zpz_sc00063.1.g00420.1.am.mk, Zpz_sc01785.1.g00130.1.sm.mkhc, Zpz_sc01591.1.g00030.1.sm.mk, Zpz_sc00911.1.g00040.1.am.mk, Zpz_sc01248.1.g00080.1.sm.mkhc, Zpz_sc00712.1.g00050.1.am.mk, Zpz_sc00717.1.g00200.1.sm.mkhc, Zpz_sc00511.1.g00210.1.am.mk, Zpz_sc00107.1.g00310.1.am.mk, Zpz_sc01816.1.g00040.1.sm.mkhc, Zpz_sc00398.1.g00230.1.sm.mk, Zpz_sc02350.1.g00010.1.sm.mk, Zpz_sc00172.1.g00320.1.sm.mkhc, Zpz_sc02028.1.g00050.1.am.mkhc, Zpz_sc04737.1.g00010.1.sm.mk, Zpz_sc04932.1.g00040.1.am.mk, Zpz_sc00987.1.g00020.1.sm.mkhc, Zpz_sc01219.1.g00080.1.sm.mk, Zpz_sc01132.1.g00240.1.am.mk, Zpz_sc00838.1.g00220.1.am.mk, Zpz_sc02870.1.g00100.1.sm.mk,
Zpz_sc00018.1.g00750.1.am.mk, Zpz_sc00591.1.g00260.1.sm.mkhc, Zpz_sc02558.1.g00050.1.sm.mkhc, Zpz_sc00188.1.g00420.1.am.mk, Zpz_sc01032.1.g00070.1.sm.mk, Zpz_sc03662.1.g00070.1.am.mk, Zpz_sc02840.1.g00030.1.am.mk, Zpz_sc00695.1.g00300.1.am.mk, Zpz_sc00162.1.g00130.1.am.mk, Zpz_sc04452.1.g00020.1.am.mkhc, Zpz_sc00015.1.g00560.1.sm.mk, Zpz_sc01245.1.g00100.1.am.mk, Zpz_sc00418.1.g00120.1.sm.mk, Zpz_sc00802.1.g00230.1.sm.mkhc, Zpz_sc05215.1.g00010.1.am.mk, Zpz_sc00371.1.g00330.1.am.mkhc, Zpz_sc01030.1.g00090.1.am.mk, Zpz_sc00395.1.g00080.1.sm.mkhc, Zpz_sc04120.1.g00030.1.am.mkhc, Zpz_sc02576.1.g00050.1.sm.mk, Zpz_sc03242.1.g00010.1.am.mk, Zpz_sc00274.1.g00100.1.sm.mkhc, Zpz_sc00315.1.g00310.1.am.mk, Zpz_sc01324.1.g00080.1.sm.mk, Zpz_sc03525.1.g00010.1.sm.mkhc,
Zpz_sc02092.1.g00080.1.am.mk, Zpz_sc01400.1.g00030.1.am.mk, Zpz_sc00016.1.g01530.1.am.mk, Zpz_sc04129.1.g00030.1.sm.mk, Zpz_sc03492.1.g00020.1.sm.mkhc, Zpz_sc01770.1.g00100.1.sm.mk, Zpz_sc03359.1.g00080.1.am.mk, Zpz_sc00089.1.g00220.1.sm.mk, Zpz_sc00242.1.g00030.1.sm.mk, Zpz_sc01029.1.g00140.1.sm.mkhc, Zpz_sc00466.1.g00060.1.sm.mkhc, Zpz_sc03270.1.g00030.1.sm.mk, Zpz_sc05309.1.g00020.1.sm.mkhc, Zpz_sc01392.1.g00050.1.am.mk, Zpz_sc00856.1.g00340.1.am.mk, Zpz_sc00945.1.g00160.1.sm.mkhc, Zpz_sc03137.1.g00010.1.am.mk, Zpz_sc00904.1.g00050.1.am.mkhc, Zpz_sc01368.1.g00160.1.sm.mk, Zpz_sc02599.1.g00040.1.sm.mkhc, Zpz_sc04452.1.g00030.1.am.mk, Zpz_sc02133.1.g00050.1.am.mk, Zpz_sc00361.1.g00110.1.am.mkhc, Zpz_sc03564.1.g00020.1.am.mk, Zpz_sc01865.1.g00080.1.am.mk,
Zpz_sc04331.1.g00020.1.sm.mkhc, Zpz_sc00365.1.g00160.1.sm.mkhc, Zpz_sc00311.1.g00400.1.sm.mk, Zpz_sc03792.1.g00040.1.sm.mk, Zpz_sc00036.1.g00630.1.sm.mk, Zpz_sc00978.1.g00080.1.sm.mk, Zpz_sc01515.1.g00100.1.sm.mkhc, Zpz_sc01618.1.g00120.1.am.mk, Zpz_sc00025.1.g00490.1.sm.mkhc, Zpz_sc01861.1.g00030.1.sm.mkhc, Zpz_sc00607.1.g00350.1.sm.mk, Zpz_sc01562.1.g00020.1.am.mk, Zpz_sc02804.1.g00160.1.sm.mkhc, Zpz_sc01010.1.g00130.1.am.mk, Zpz_sc01953.1.g00050.1.am.mk, Zpz_sc01815.1.g00190.1.am.mk, Zpz_sc00032.1.g00710.1.am.mkhc, Zpz_sc00185.1.g00020.1.am.mk, Zpz_sc01140.1.g00160.1.sm.mkhc, Zpz_sc02193.1.g00050.1.am.mk, Zpz_sc04818.1.g00010.1.am.mkhc, Zpz_sc01265.1.g00090.1.sm.mk, Zpz_sc00901.1.g00030.1.am.mk, Zpz_sc00657.1.g00030.1.sm.mk, Zpz_sc00349.1.g00150.1.am.mk,
Zpz_sc00143.1.g00570.1.sm.mkhc, Zpz_sc01289.1.g00110.1.am.mk, Zpz_sc00096.1.g00220.1.sm.mkhc, Zpz_sc02290.1.g00040.1.sm.mk, Zpz_sc00653.1.g00010.1.am.mk, Zpz_sc02346.1.g00090.1.sm.mkhc, Zpz_sc00031.1.g00710.1.am.mk, Zpz_sc00765.1.g00160.1.sm.mk, Zpz_sc00998.1.g00220.1.sm.mk, Zpz_sc00259.1.g00060.1.sm.mk, Zpz_sc00466.1.g00100.1.am.mk, Zpz_sc06030.1.g00010.1.am.mk, Zpz_sc00576.1.g00060.1.sm.mkhc, Zpz_sc02113.1.g00010.1.sm.mk, Zpz_sc00772.1.g00160.1.sm.mkhc, Zpz_sc00800.1.g00120.1.am.mk, Zpz_sc00045.1.g00770.1.am.mk, Zpz_sc00270.1.g00010.1.sm.mkhc, Zpz_sc00751.1.g00120.1.am.mk, Zpz_sc02197.1.g00100.1.sm.mk, Zpz_sc02794.1.g00030.1.sm.mk, Zpz_sc00916.1.g00280.1.sm.mkhc, Zpz_sc00627.1.g00110.1.sm.mkhc, Zpz_sc00381.1.g00330.1.sm.mk, Zpz_sc00506.1.g00180.1.sm.mk,
Zpz_sc03952.1.g00010.1.am.mk, Zpz_sc03297.1.g00030.1.sm.mk, Zpz_sc00031.1.g00700.1.am.mk, Zpz_sc01602.1.g00210.1.am.mkhc, Zpz_sc00035.1.g00030.1.am.mk, Zpz_sc02409.1.g00040.1.sm.mk, Zpz_sc01830.1.g00060.1.am.mk, Zpz_sc00213.1.g00020.1.am.mk, Zpz_sc01189.1.g00160.1.am.mk, Zpz_sc02759.1.g00030.1.sm.mkhc, Zpz_sc00893.1.g00220.1.sm.mk, Zpz_sc01069.1.g00130.1.am.mk, Zpz_sc00057.1.g00100.1.am.mk, Zpz_sc00996.1.g00100.1.am.mkhc, Zpz_sc03505.1.g00040.1.sm.mk, Zpz_sc01689.1.g00180.1.sm.mk, Zpz_sc00288.1.g00360.1.am.mk, Zpz_sc01858.1.g00030.1.sm.mkhc, Zpz_sc00080.1.g00190.1.sm.mk, Zpz_sc01294.1.g00200.1.am.mk, Zpz_sc00077.1.g00290.1.sm.mkhc, Zpz_sc05706.1.g00030.1.am.mkhc, Zpz_sc00013.1.g00050.1.sm.mkhc, Zpz_sc00336.1.g00290.1.am.mk, Zpz_sc00835.1.g00210.1.sm.mk,
Zpz_sc00045.1.g00620.1.sm.mkhc, Zpz_sc03262.1.g00060.1.sm.mk, Zpz_sc00526.1.g00310.1.am.mk, Zpz_sc00033.1.g00500.1.sm.mkhc, Zpz_sc00988.1.g00010.1.am.mk, Zpz_sc00744.1.g00120.1.sm.mkhc, Zpz_sc00261.1.g00450.1.am.mk, Zpz_sc02343.1.g00020.1.am.mk, Zpz_sc00192.1.g00230.1.sm.mk, Zpz_sc00935.1.g00200.1.sm.mk, Zpz_sc02556.1.g00090.1.am.mk, Zpz_sc02362.1.g00160.1.sm.mkhc, Zpz_sc01573.1.g00070.1.sm.mkhc, Zpz_sc01914.1.g00030.1.sm.mkhc, Zpz_sc00693.1.g00090.1.am.mkhc, Zpz_sc00793.1.g00170.1.sm.mkhc, Zpz_sc01028.1.g00160.1.sm.mkhc, Zpz_sc02162.1.g00050.1.sm.mkhc, Zpz_sc01064.1.g00090.1.sm.mk, Zpz_sc00595.1.g00350.1.sm.mkhc, Zpz_sc02259.1.g00040.1.am.mk, Zpz_sc01038.1.g00120.1.am.mkhc, Zpz_sc01336.1.g00120.1.sm.mkhc, Zpz_sc04581.1.g00010.1.am.mk, Zpz_sc00276.1.g00140.1.am.mk,
Zpz_sc00767.1.g00040.1.am.mk, Zpz_sc01237.1.g00150.1.am.mk, Zpz_sc00139.1.g00010.1.sm.mk, Zpz_sc01381.1.g00180.1.sm.mkhc, Zpz_sc00258.1.g00450.1.sm.mkhc, Zpz_sc03669.1.g00020.1.sm.mk, Zpz_sc00633.1.g00160.1.am.mk, Zpz_sc00001.1.g00510.1.sm.mkhc, Zpz_sc03879.1.g00020.1.am.mk, Zpz_sc02580.1.g00040.1.am.mk, Zpz_sc00657.1.g00090.1.am.mk, Zpz_sc01319.1.g00010.1.am.mk, Zpz_sc00444.1.g00150.1.am.mk, Zpz_sc02303.1.g00020.1.sm.mk, Zpz_sc04227.1.g00010.1.am.mk, Zpz_sc02057.1.g00050.1.sm.mk, Zpz_sc01966.1.g00140.1.sm.mkhc, Zpz_sc03080.1.g00030.1.es.mkhc, Zpz_sc00108.1.g00430.1.sm.mkhc, Zpz_sc02323.1.g00030.1.am.mk, Zpz_sc00535.1.g00280.1.am.mk, Zpz_sc00847.1.g00140.1.sm.mk, Zpz_sc00275.1.g00030.1.am.mk, Zpz_sc01230.1.g00240.1.am.mk, Zpz_sc00316.1.g00360.1.am.mkhc,
Zpz_sc01240.1.g00020.1.sm.mk, Zpz_sc01443.1.g00140.1.sm.mkhc, Zpz_sc00027.1.g00130.1.sm.mk, Zpz_sc00598.1.g00130.1.sm.mkhc, Zpz_sc00485.1.g00180.1.sm.mk, Zpz_sc03724.1.g00030.1.am.mk, Zpz_sc00797.1.g00210.1.am.mk, Zpz_sc03786.1.g00020.1.am.mk, Zpz_sc00079.1.g00480.1.sm.mkhc, Zpz_sc00941.1.g00110.1.am.mkhc, Zpz_sc00470.1.g00110.1.sm.mkhc, Zpz_sc09957.1.g00010.1.am.mk, Zpz_sc02694.1.g00020.1.sm.mkhc, Zpz_sc00965.1.g00090.1.sm.mkhc, Zpz_sc01130.1.g00040.1.sm.mk, Zpz_sc00148.1.g00480.1.sm.mkhc, Zpz_sc00046.1.g00470.1.am.mk, Zpz_sc00039.1.g00700.1.sm.mkhc, Zpz_sc00393.1.g00070.1.sm.mk, Zpz_sc00476.1.g00350.1.sm.mk, Zpz_sc01041.1.g00060.1.sm.mkhc, Zpz_sc00915.1.g00230.1.sm.mkhc, Zpz_sc01134.1.g00220.1.sm.mk, Zpz_sc02808.1.g00050.1.am.mk, Zpz_sc02619.1.g00080.1.am.mk,
Zpz_sc03475.1.g00050.1.am.mkhc, Zpz_sc01766.1.g00010.1.am.mk, Zpz_sc07651.1.g00010.1.am.mk, Zpz_sc00438.1.g00390.1.am.mkhc, Zpz_sc02649.1.g00070.1.sm.mk, Zpz_sc00121.1.g00400.1.sm.mkhc, Zpz_sc01145.1.g00050.1.am.mk, Zpz_sc01412.1.g00020.1.sm.mk, Zpz_sc10774.1.g00010.1.am.mk, Zpz_sc00849.1.g00080.1.am.mk, Zpz_sc03735.1.g00040.1.am.mkhc, Zpz_sc03393.1.g00020.1.am.mk, Zpz_sc03534.1.g00050.1.sm.mkhc, Zpz_sc01796.1.g00100.1.sm.mkhc, Zpz_sc01397.1.g00080.1.am.mkhc, Zpz_sc02487.1.g00110.1.sm.mkhc, Zpz_sc00491.1.g00300.1.sm.mkhc, Zpz_sc02373.1.g00030.1.sm.mkhc, Zpz_sc00476.1.g00020.1.am.mk, Zpz_sc00896.1.g00040.1.am.mk, Zpz_sc01189.1.g00080.1.sm.mkhc, Zpz_sc00377.1.g00030.1.sm.mkhc, Zpz_sc00001.1.g00270.1.sm.mk, Zpz_sc00668.1.g00010.1.sm.mkhc, Zpz_sc02963.1.g00050.1.sm.mk,
Zpz_sc01297.1.g00020.1.am.mkhc, Zpz_sc00095.1.g00700.1.am.mk, Zpz_sc02285.1.g00010.1.sm.mk, Zpz_sc05147.1.g00020.1.am.mk, Zpz_sc01410.1.g00070.1.sm.mk, Zpz_sc01736.1.g00110.1.sm.mk, Zpz_sc00077.1.g00190.1.sm.mkhc, Zpz_sc05811.1.g00020.1.am.mk, Zpz_sc03136.1.g00050.1.sm.mkhc, Zpz_sc00234.1.g00280.1.sm.mk, Zpz_sc03033.1.g00010.1.sm.mk, Zpz_sc00497.1.g00140.1.sm.mkhc, Zpz_sc00549.1.g00110.1.am.mk, Zpz_sc01101.1.g00050.1.am.mk, Zpz_sc00392.1.g00240.1.am.mk, Zpz_sc00167.1.g00220.1.am.mk, Zpz_sc03536.1.g00030.1.sm.mk, Zpz_sc00161.1.g00040.1.sm.mkhc, Zpz_sc01250.1.g00060.1.sm.mk, Zpz_sc11715.1.g00010.1.am.mk, Zpz_sc03062.1.g00090.1.sm.mk, Zpz_sc00365.1.g00360.1.am.mk, Zpz_sc01431.1.g00170.1.am.mk, Zpz_sc00082.1.g00080.1.am.mk, Zpz_sc00336.1.g00300.1.sm.mkhc,
Zpz_sc00016.1.g01160.1.sm.mkhc, Zpz_sc02032.1.g00170.1.sm.mk, Zpz_sc00539.1.g00050.1.am.mk, Zpz_sc01502.1.g00210.1.am.mk, Zpz_sc01373.1.g00210.1.sm.mkhc, Zpz_sc00815.1.g00090.1.sm.mkhc, Zpz_sc01438.1.g00100.1.am.mk, Zpz_sc03802.1.g00010.1.am.mk, Zpz_sc02156.1.g00100.1.am.mk, Zpz_sc00554.1.g00260.1.am.mk, Zpz_sc02223.1.g00060.1.sm.mk, Zpz_sc05712.1.g00010.1.am.mk, Zpz_sc02013.1.g00060.1.am.mk, Zpz_sc01180.1.g00070.1.am.mk, Zpz_sc04311.1.g00070.1.sm.mkhc, Zpz_sc03784.1.g00020.1.sm.mkhc, Zpz_sc03061.1.g00100.1.am.mk, Zpz_sc00003.1.g01890.1.sm.mk, Zpz_sc00034.1.g00240.1.sm.mk, Zpz_sc00390.1.g00110.1.sm.mkhc, Zpz_sc00330.1.g00180.1.sm.mk, Zpz_sc01642.1.g00010.1.am.mk, Zpz_sc00529.1.g00270.1.sm.mk, Zpz_sc00163.1.g00130.1.am.mk, Zpz_sc00034.1.g00010.1.am.mkhc,
Zpz_sc00031.1.g01140.1.am.mk, Zpz_sc00474.1.g00070.1.am.mk, Zpz_sc00565.1.g00350.1.am.mk, Zpz_sc01226.1.g00090.1.am.mkhc, Zpz_sc00257.1.g00550.1.am.mk, Zpz_sc00313.1.g00110.1.am.mk, Zpz_sc00357.1.g00240.1.am.mk, Zpz_sc02540.1.g00010.1.am.mk, Zpz_sc02474.1.g00010.1.am.mk, Zpz_sc01028.1.g00090.1.sm.mk, Zpz_sc00730.1.g00260.1.sm.mk, Zpz_sc00218.1.g00070.1.am.mk, Zpz_sc00232.1.g00210.1.sm.mkhc, Zpz_sc01932.1.g00020.1.am.mk, Zpz_sc02362.1.g00070.1.am.mk, Zpz_sc00055.1.g00420.1.am.mk, Zpz_sc01110.1.g00100.1.am.mkhc, Zpz_sc02633.1.g00070.1.am.mk, Zpz_sc00764.1.g00070.1.sm.mkhc, Zpz_sc02877.1.g00040.1.am.mk, Zpz_sc02252.1.g00110.1.sm.mkhc, Zpz_sc00171.1.g00440.1.sm.mkhc, Zpz_sc05676.1.g00010.1.am.mk, Zpz_sc01979.1.g00150.1.am.mk, Zpz_sc00496.1.g00130.1.sm.mkhc,
Zpz_sc00253.1.g00300.1.am.mk, Zpz_sc04248.1.g00050.1.am.mk, Zpz_sc00024.1.g00550.1.am.mkhc, Zpz_sc03627.1.g00030.1.am.mkhc, Zpz_sc01028.1.g00020.1.sm.mkhc, Zpz_sc01499.1.g00150.1.am.mkhc, Zpz_sc00838.1.g00200.1.sm.mkhc, Zpz_sc02955.1.g00010.1.am.mk, Zpz_sc00423.1.g00240.1.sm.mk, Zpz_sc01392.1.g00020.1.sm.mkhc, Zpz_sc01825.1.g00090.1.sm.mkhc, Zpz_sc00365.1.g00400.1.am.mk, Zpz_sc00029.1.g00820.1.sm.mk, Zpz_sc01109.1.g00140.1.am.mkhc, Zpz_sc00196.1.g00250.1.sm.mk, Zpz_sc00235.1.g00540.1.am.mkhc, Zpz_sc00633.1.g00020.1.sm.mk, Zpz_sc00016.1.g01490.1.sm.mkhc, Zpz_sc00179.1.g00080.1.sm.mkhc, Zpz_sc02431.1.g00110.1.am.mk, Zpz_sc00504.1.g00080.1.am.mk, Zpz_sc03950.1.g00010.1.sm.mk, Zpz_sc03659.1.g00040.1.sm.mk, Zpz_sc00657.1.g00010.1.am.mk, Zpz_sc03932.1.g00010.1.am.mk,
Zpz_sc01762.1.g00090.1.sm.mkhc, Zpz_sc00537.1.g00030.1.sm.mk, Zpz_sc00019.1.g00480.1.sm.mk, Zpz_sc00024.1.g00040.1.am.mk, Zpz_sc05558.1.g00010.1.am.mk, Zpz_sc03585.1.g00020.1.sm.mkhc, Zpz_sc04982.1.g00010.1.am.mk, Zpz_sc00714.1.g00050.1.sm.mk, Zpz_sc06882.1.g00010.1.sm.mk, Zpz_sc02718.1.g00030.1.sm.mk, Zpz_sc00001.1.g01010.1.am.mk, Zpz_sc04385.1.g00020.1.am.mk, Zpz_sc00236.1.g00040.1.sm.mk, Zpz_sc03221.1.g00020.1.sm.mkhc, Zpz_sc03991.1.g00030.1.am.mk, Zpz_sc01346.1.g00030.1.sm.mkhc, Zpz_sc01434.1.g00050.1.am.mk, Zpz_sc00382.1.g00420.1.sm.mkhc, Zpz_sc00045.1.g00290.1.sm.mkhc, Zpz_sc00809.1.g00080.1.sm.mkhc, Zpz_sc03591.1.g00050.1.am.mk, Zpz_sc02566.1.g00050.1.am.mk, Zpz_sc04281.1.g00020.1.sm.mk, Zpz_sc00037.1.g00110.1.am.mk, Zpz_sc01770.1.g00070.1.am.mk,
Zpz_sc01428.1.g00010.1.sm.mk, Zpz_sc00563.1.g00290.1.am.mk, Zpz_sc07285.1.g00010.1.am.mk, Zpz_sc04755.1.g00030.1.sm.mk, Zpz_sc00834.1.g00080.1.sm.mk, Zpz_sc02220.1.g00010.1.am.mk, Zpz_sc00231.1.g00100.1.am.mk, Zpz_sc01210.1.g00140.1.am.mk, Zpz_sc02671.1.g00070.1.sm.mkhc, Zpz_sc11269.1.g00010.1.am.mk, Zpz_sc02084.1.g00040.1.sm.mkhc, Zpz_sc00497.1.g00100.1.am.mk, Zpz_sc00142.1.g00350.1.am.mk, Zpz_sc03013.1.g00050.1.am.mk, Zpz_sc00111.1.g00120.1.am.mk, Zpz_sc02851.1.g00130.1.am.mk, Zpz_sc00017.1.g01500.1.sm.mkhc, Zpz_sc01146.1.g00090.1.sm.mkhc, Zpz_sc01009.1.g00020.1.am.mk, Zpz_sc01042.1.g00270.1.am.mk, Zpz_sc06923.1.g00010.1.am.mk, Zpz_sc00032.1.g00830.1.am.mk, Zpz_sc01162.1.g00170.1.am.mk, Zpz_sc01677.1.g00040.1.sm.mk, Zpz_sc00130.1.g00630.1.am.mk,
Zpz_sc04437.1.g00010.1.am.mk, Zpz_sc04750.1.g00020.1.am.mk, Zpz_sc02013.1.g00140.1.es.mkhc, Zpz_sc04231.1.g00020.1.am.mk, Zpz_sc00667.1.g00070.1.am.mk, Zpz_sc01284.1.g00030.1.am.mkhc, Zpz_sc00227.1.g00070.1.am.mk, Zpz_sc02562.1.g00030.1.sm.mkhc, Zpz_sc03750.1.g00040.1.am.mk, Zpz_sc01085.1.g00060.1.am.mk, Zpz_sc02769.1.g00020.1.sm.mk, Zpz_sc01368.1.g00110.1.am.mk, Zpz_sc01478.1.g00090.1.am.mk, Zpz_sc00697.1.g00280.1.sm.mkhc, Zpz_sc00578.1.g00130.1.am.mk, Zpz_sc00945.1.g00100.1.sm.mkhc, Zpz_sc02278.1.g00030.1.am.mkhc, Zpz_sc00412.1.g00350.1.am.mk, Zpz_sc00192.1.g00470.1.am.mk, Zpz_sc00016.1.g00140.1.sm.mk, Zpz_sc00004.1.g01730.1.sm.mkhc, Zpz_sc01039.1.g00160.1.sm.mkhc, Zpz_sc03956.1.g00020.1.am.mk, Zpz_sc01718.1.g00070.1.sm.mk, Zpz_sc04102.1.g00020.1.am.mk,
Zpz_sc00946.1.g00120.1.am.mk, Zpz_sc00435.1.g00240.1.am.mk, Zpz_sc01070.1.g00020.1.am.mk, Zpz_sc00945.1.g00040.1.sm.mkhc, Zpz_sc00485.1.g00300.1.sm.mkhc, Zpz_sc02015.1.g00010.1.am.mk, Zpz_sc02185.1.g00100.1.sm.mkhc, Zpz_sc01642.1.g00040.1.sm.mkhc, Zpz_sc00581.1.g00180.1.sm.mkhc, Zpz_sc00344.1.g00120.1.am.mk, Zpz_sc02791.1.g00010.1.am.mk, Zpz_sc00949.1.g00050.1.am.mk, Zpz_sc00164.1.g00170.1.sm.mk, Zpz_sc00143.1.g00550.1.sm.mk, Zpz_sc00829.1.g00120.1.sm.mkhc, Zpz_sc02061.1.g00020.1.am.mkhc, Zpz_sc04678.1.g00020.1.sm.mkhc, Zpz_sc00286.1.g00430.1.sm.mk, Zpz_sc02717.1.g00030.1.sm.mkhc, Zpz_sc01884.1.g00090.1.sm.mkhc, Zpz_sc00136.1.g00150.1.am.mk, Zpz_sc00178.1.g00060.1.am.mk, Zpz_sc00167.1.g00230.1.am.mk, Zpz_sc00485.1.g00290.1.sm.mk, Zpz_sc04232.1.g00030.1.am.mkhc,
Zpz_sc01068.1.g00010.1.am.mkhc, Zpz_sc01311.1.g00090.1.am.mk, Zpz_sc00040.1.g00520.1.am.mk, Zpz_sc00046.1.g00560.1.am.mkhc, Zpz_sc00399.1.g00110.1.am.mk, Zpz_sc04388.1.g00020.1.sm.mk, Zpz_sc00809.1.g00100.1.sm.mk, Zpz_sc00074.1.g00060.1.sm.mk, Zpz_sc01364.1.g00030.1.am.mkhc, Zpz_sc00142.1.g00560.1.sm.mk, Zpz_sc00024.1.g00100.1.am.mk, Zpz_sc02597.1.g00100.1.am.mk, Zpz_sc02555.1.g00060.1.am.mk, Zpz_sc01723.1.g00110.1.am.mkhc, Zpz_sc02281.1.g00100.1.am.mkhc, Zpz_sc02670.1.g00030.1.sm.mkhc, Zpz_sc00896.1.g00200.1.sm.mk, Zpz_sc01219.1.g00010.1.am.mk, Zpz_sc01118.1.g00140.1.sm.mk, Zpz_sc03260.1.g00020.1.am.mk, Zpz_sc01935.1.g00010.1.am.mk, Zpz_sc00001.1.g00780.1.sm.mk, Zpz_sc00339.1.g00120.1.sm.mkhc, Zpz_sc03703.1.g00030.1.sm.mkhc, Zpz_sc03157.1.g00010.1.am.mk,
Zpz_sc00222.1.g00050.1.sm.mkhc, Zpz_sc01415.1.g00030.1.am.mk, Zpz_sc00501.1.g00270.1.sm.mkhc, Zpz_sc01318.1.g00060.1.sm.mk, Zpz_sc01699.1.g00050.1.am.mk, Zpz_sc02620.1.g00010.1.sm.mk, Zpz_sc02220.1.g00060.1.am.mkhc, Zpz_sc00900.1.g00110.1.sm.mkhc, Zpz_sc04971.1.g00010.1.sm.mkhc, Zpz_sc00861.1.g00140.1.am.mk, Zpz_sc00366.1.g00090.1.am.mk, Zpz_sc00229.1.g00080.1.sm.mk, Zpz_sc02201.1.g00050.1.sm.mk, Zpz_sc00461.1.g00360.1.sm.mkhc, Zpz_sc00039.1.g00950.1.am.mkhc, Zpz_sc00464.1.g00040.1.sm.mkhc, Zpz_sc00165.1.g00090.1.sm.mkhc, Zpz_sc00231.1.g00090.1.sm.mk, Zpz_sc02809.1.g00050.1.sm.mkhc
